A KEGG organism pathway
Organism: Bacillus anthracis H9401 (Prokaryotes > Bacteria > Bacilli > Bacillus)
The steps and any description are KEGG's general ones. This genome's genes are matched to them by orthology.

## Reaction sequence 1
1. L-Valine <=> 3-Methyl-2-oxobutanoic acid. L-Valine + 2-Oxoglutarate <=> 3-Methyl-2-oxobutanoic acid + L-Glutamate (R01214, EC 2.6.1.42). Catalysed by branched-chain amino acid aminotransferase: H9401_1328, H9401_1747.
2. 3-Methyl-2-oxobutanoic acid => 2-Dehydropantoate. 5,10-Methylenetetrahydrofolate + 3-Methyl-2-oxobutanoic acid + H2O <=> Tetrahydrofolate + 2-Dehydropantoate (R01226, EC 2.1.2.11). Catalysed by 3-methyl-2-oxobutanoate hydroxymethyltransferase: H9401_1469.
3. 2-Dehydropantoate <=> (R)-Pantoate. (R)-Pantoate + NADP+ <=> 2-Dehydropantoate + NADPH + H+ (R02472, EC 1.1.1.169). Catalysed by 2-dehydropantoate 2-reductase: H9401_1780, H9401_3870.
4. New starting compound: L-Aspartate => beta-Alanine. L-Aspartate <=> beta-Alanine + CO2 (R00489, EC 4.1.1.11). Catalysed by aspartate 1-decarboxylase: H9401_1471.
5. (R)-Pantoate + beta-Alanine => Pantothenate. ATP + (R)-Pantoate + beta-Alanine <=> AMP + Diphosphate + Pantothenate (R02473, EC 6.3.2.1). Catalysed by pantoate--beta-alanine ligase: H9401_1470.

## Reaction sequence 2
1. Pantothenate => D-4'-Phosphopantothenate. ATP + Pantothenate <=> ADP + D-4'-Phosphopantothenate (R03018, EC 2.7.1.33). Catalysed by type III pantothenate kinase: H9401_0061; type II pantothenate kinase: H9401_2768.
2. D-4'-Phosphopantothenate => (R)-4'-Phosphopantothenoyl-L-cysteine. CTP + D-4'-Phosphopantothenate + L-Cysteine <=> CMP + Diphosphate + (R)-4'-Phosphopantothenoyl-L-cysteine (R04231, EC 6.3.2.5). Catalysed by phosphopantothenoylcysteine decarboxylase / phosphopantothenate---cysteine ligase: H9401_3818.
3. (R)-4'-Phosphopantothenoyl-L-cysteine => Pantetheine 4'-phosphate. (R)-4'-Phosphopantothenoyl-L-cysteine <=> Pantetheine 4'-phosphate + CO2 (R03269, EC 4.1.1.36). Catalysed by phosphopantothenoylcysteine decarboxylase / phosphopantothenate---cysteine ligase: H9401_3818.
4. Pantetheine 4'-phosphate <=> Dephospho-CoA. ATP + Pantetheine 4'-phosphate <=> Diphosphate + Dephospho-CoA (R03035, EC 2.7.7.3). Catalysed by pantetheine-phosphate adenylyltransferase: H9401_3945.
5. Dephospho-CoA => CoA. ATP + Dephospho-CoA <=> ADP + CoA (R00130, EC 2.7.1.24). Catalysed by dephospho-CoA kinase: H9401_4607.

## Further reactions
  3-Aminopropanal => beta-Alanine. 3-Aminopropanal + NAD+ + H2O <=> beta-Alanine + NADH + H+ (R00904, EC 1.2.1.3). Catalysed by aldehyde dehydrogenase (NAD+): H9401_1211, H9401_2700, H9401_3432.
  CoA + Apo-[acyl-carrier protein] => Acyl-carrier protein + Adenosine 3',5'-bisphosphate. CoA + Apo-[acyl-carrier protein] <=> Adenosine 3',5'-bisphosphate + Acyl-carrier protein (R01625, EC 2.7.8.7, 2.7.8.-). Catalysed by holo-[acyl-carrier protein] synthase: H9401_0237; 4'-phosphopantetheinyl transferase: H9401_2254.
  Pyruvate => (S)-2-Acetolactate. (S)-2-Acetolactate + CO2 <=> 2 Pyruvate (R00226, EC 2.2.1.6). Catalysed by acetolactate synthase I/II/III large subunit: H9401_0825, H9401_1329, H9401_1748; acetolactate synthase I/III small subunit: H9401_1330, H9401_1749.
  (S)-2-Acetolactate => (R)-2,3-Dihydroxy-3-methylbutanoate. (R)-2,3-Dihydroxy-3-methylbutanoate + NADP+ <=> (S)-2-Acetolactate + NADPH + H+ (R04439, EC 1.1.1.86). Catalysed by ketol-acid reductoisomerase: H9401_1331, H9401_1750.
  (R)-2,3-Dihydroxy-3-methylbutanoate => 3-Methyl-2-oxobutanoic acid. (R)-2,3-Dihydroxy-3-methylbutanoate <=> 3-Methyl-2-oxobutanoic acid + H2O (R04441, EC 4.2.1.9). Catalysed by dihydroxy-acid dehydratase: H9401_1751.
  Pantetheine => Pantetheine 4'-phosphate. ATP + Pantetheine <=> ADP + Pantetheine 4'-phosphate (R02971, EC 2.7.1.33). Catalysed by type III pantothenate kinase: H9401_0061; type II pantothenate kinase: H9401_2768.
  N-((R)-Pantothenoyl)-L-cysteine => (R)-4'-Phosphopantothenoyl-L-cysteine. ATP + N-((R)-Pantothenoyl)-L-cysteine <=> ADP + (R)-4'-Phosphopantothenoyl-L-cysteine (R04391, EC 2.7.1.33). Catalysed by type III pantothenate kinase: H9401_0061; type II pantothenate kinase: H9401_2768.

## Compounds on the reference map, across all species
CoA; Pyruvate; L-Aspartate; Adenosine 3',5'-bisphosphate; L-Cysteine; beta-Alanine; Uracil; 3-Methyl-2-oxobutanoic acid; L-Valine; Acyl-carrier protein; 5,6-Dihydrouracil; (R)-Pantoate; Spermine; Pantetheine; Pantothenate; Dephospho-CoA; 2-Dehydropantoate; (R)-4-Dehydropantoate; (R)-3,3-Dimethylmalate; Pantetheine 4'-phosphate; 3-Ureidopropionate; D-4'-Phosphopantothenate; Apo-[acyl-carrier protein]; N-((R)-Pantothenoyl)-L-cysteine; (R)-2,3-Dihydroxy-3-methylbutanoate; (R)-4'-Phosphopantothenoyl-L-cysteine; 3-Aminopropanal; Pantothenol; (S)-2-Acetolactate; (R)-4-Phosphopantoate

Name of this pathway: Pantothenate and CoA biosynthesis - Bacillus anthracis H9401
KEGG pathway bax00770
Class: Metabolism > Metabolism of cofactors and vitamins

## Modules complete in this genome
  Valine/isoleucine biosynthesis, pyruvate => valine / 2-oxobutanoate => isoleucine (M00019)
  Pantothenate biosynthesis, valine/L-aspartate => pantothenate (M00119)
  Coenzyme A biosynthesis, pantothenate => CoA (M00120)

## Related pathways
  Glycolysis / Gluconeogenesis; Pyrimidine metabolism; Alanine, aspartate and glutamate metabolism; Cysteine and methionine metabolism; Arginine and proline metabolism; beta-Alanine metabolism; Propanoate metabolism
